A KEGG organism pathway
Organism: Nocardioides okcheonensis (Prokaryotes > Bacteria > Actinomycetota > Nocardioides)
Genes are placed on KEGG's reference pathway by orthology. The organism may not use every step.

Reactions:
* Thiamin monophosphate => Thiamin diphosphate. ATP + Thiamin monophosphate <=> ADP + Thiamin diphosphate (R00617, EC 2.7.4.16). Catalysed by thiamine-monophosphate kinase: LN652_06010.
* Thiamin monophosphate => Thiamine. Thiamin monophosphate + H2O <=> Thiamine + Orthophosphate (R02135, EC 3.1.3.100). Catalysed by ribosome biogenesis GTPase / thiamine phosphate phosphatase: rsgA (LN652_19760).
* Thiamin diphosphate => Thiamin monophosphate. Thiamin diphosphate + H2O <=> Thiamin monophosphate + Orthophosphate (R00615, EC 3.6.1.-). Catalysed by ribosome biogenesis GTPase / thiamine phosphate phosphatase: rsgA.
* Thiamin diphosphate => Thiamin triphosphate. Thiamin diphosphate + ADP <=> Thiamin triphosphate + AMP (R11319, EC 2.7.4.3). Catalysed by adenylate kinase: LN652_17415.
* D-Glyceraldehyde 3-phosphate + Pyruvate => 1-Deoxy-D-xylulose 5-phosphate. Pyruvate + D-Glyceraldehyde 3-phosphate <=> 1-Deoxy-D-xylulose 5-phosphate + CO2 (R05636, EC 2.2.1.7). Catalysed by 1-deoxy-D-xylulose-5-phosphate synthase: dxs (LN652_01580).
* [Enzyme]-cysteine + L-Cysteine => [Enzyme]-S-sulfanylcysteine. [Enzyme]-cysteine + L-Cysteine <=> [Enzyme]-S-sulfanylcysteine + L-Alanine (R07460, EC 2.8.1.7). Catalysed by cysteine desulfurase: LN652_05330, LN652_06655, LN652_09635.

This pathway is Thiamine metabolism - Nocardioides okcheonensis.
KEGG pathway noq00730
Class: Metabolism > Metabolism of cofactors and vitamins
